A0A8I6AM82
Organism: Rattus norvegicus (translated from human by orthology)
Identifier: A0A8I6AM82

Regulation collected from pathway and interaction resources:
Csnk1e acts on A0A8I6AM82 [HPRD, PhosphoPoint, SPIKE; PMID 16189514]
Dyrk2 acts on A0A8I6AM82 [HPRD, PhosphoPoint, SPIKE; PMID 16189514]
Binding partners, no direction known: A0A8I6GE34 [HPRD, SPIKE; PMID 16189514, 17145710]; A0A8I6GJP5 [BioGRID, HINT, HPRD; PMID 16428451, 18718930, 10851248]; A6HSS6 [HPRD, SPIKE; PMID 15164066, 16189514]; Cdc23 [HPRD, SPIKE; PMID 16189514]; Gorasp2 [HPRD, SPIKE; PMID 16189514, 16713569]; Lnx1 [HPRD, HuRI, IntAct, SPIKE; PMID 16189514, 32296183, 16713569]; Psma1 [HPRD, SPIKE; PMID 16189514, 16713569]; Ribc2 [HPRD, SPIKE; PMID 16189514]; Trappc6a [HPRD, SPIKE; PMID 16189514]; Ube2i [HPRD, SPIKE; PMID 16189514, 16713569]; Zfp580 [HPRD, SPIKE; PMID 16189514]